# Lipid metabolism > glycerolipid biosynthesis > triacylglycerol > phospholipid:diacylglycerol acyltransferase activities

Organism: Brassica rapa
Source: MapMan bin assignment (PLAZA 5.0)

Lipid metabolism > glycerolipid biosynthesis > triacylglycerol > phospholipid:diacylglycerol acyltransferase activities > phospholipid:diacylglycerol acyltransferase (PDAT) (2):
- BraA02t05180Z
- BraA10t44527Z

Identifier: 5.2.3.2
Parent bin: Lipid metabolism > glycerolipid biosynthesis > triacylglycerol
Child terms with annotated genes: Lipid metabolism > glycerolipid biosynthesis > triacylglycerol > phospholipid:diacylglycerol acyltransferase activities > phospholipid:diacylglycerol acyltransferase (PDAT) (2)
